Organism: Motacilla alba. Proteins placed by automatic annotation (unreviewed entries).

Sub-pathway: myo-inositol from D-glucose 6-phosphate
Step 1 of 2: inositol-3-phosphate synthase (EC 5.5.1.4). Genes: Isyna1a (MOTALB_R14665, A0A7K5CBJ9)
  D-glucose 6-phosphate = 1D-myo-inositol 3-phosphate [RHEA:10716]
Step 2 of 2: inositol-phosphate phosphatase (EC 3.1.3.25). Genes: Impa2 (MOTALB_R04499, A0A7K5CA41)
  a myo-inositol phosphate + H2O = myo-inositol + phosphate [RHEA:24056]

Not placed at a step:
Other members. Genes: Impa1 (MOTALB_R12051, A0A7K5BZ76)

Pathway: myo-inositol biosynthesis (polyol metabolism) in Motacilla alba.
